Photobacterium_phosphoreum_S22_bc18_testmultiplegenomes (TheMEMOLab/SalmonMicrobialGenomeAtlas_SMGA): Glycerophospholipid metabolism (part 1 of 2)
Organism: Photobacterium phosphoreum
153 reactions and 30 genes.

1. diacylglycerol kinase (n-C12:0) (DAGK120)
   1,2-Diacyl-sn-glycerol (didodecanoyl, n-C12:0) + ATP → ADP + H+ + 1,2-didodecanoyl-sn-glycerol 3-phosphate  (cytosol)
   Genes: Photobacterium_phosphoreum_S22_bc18__testmultiplegenomes.RAST.CDS.4178

2. CDP-diacylglycerol synthetase (n-C12:0) (DASYN120), EC 2.7.7.41
   CTP + H+ + 1,2-didodecanoyl-sn-glycerol 3-phosphate → CDP-1,2-didodecanoylglycerol + Diphosphate  (cytosol)
   Genes: Photobacterium_phosphoreum_S22_bc18__testmultiplegenomes.RAST.CDS.2009

3. Phosphatidylglycerol synthase (n-C12:0) (PGSA120), EC 2.7.8.5
   CDP-1,2-didodecanoylglycerol + Glycerol 3-phosphate → CMP + H+ + Phosphatidylglycerophosphate (didodecanoyl, n-C12:0)  (cytosol)
   Genes: Photobacterium_phosphoreum_S22_bc18__testmultiplegenomes.RAST.CDS.1437

4. phosphatidylglycerol phosphate phosphatase (n-C14:0) (PGPP120), EC 3.1.3.27
   H2O + Phosphatidylglycerophosphate (didodecanoyl, n-C12:0) → Phosphatidylglycerol (didodecanoyl, n-C12:0) + phosphate  (cytosol)
   Genes: Photobacterium_phosphoreum_S22_bc18__testmultiplegenomes.RAST.CDS.225 or Photobacterium_phosphoreum_S22_bc18__testmultiplegenomes.RAST.CDS.1018

5. Phosphatidylserine syntase (n-C12:0) (PSSA120), EC 2.7.8.8
   CDP-1,2-didodecanoylglycerol + L-serine → CMP + H+ + phosphatidylserine (didodecanoyl, n-C12:0)  (cytosol)
   Genes: Photobacterium_phosphoreum_S22_bc18__testmultiplegenomes.RAST.CDS.2737

6. Phosphatidylserine decarboxylase (n-C12:0) (PSD120), EC 4.1.1.65
   H+ + phosphatidylserine (didodecanoyl, n-C12:0) → CO2 + phosphatidylethanolamine (didodecanoyl, n-C12:0)  (cytosol)
   Genes: Photobacterium_phosphoreum_S22_bc18__testmultiplegenomes.RAST.CDS.2803 or Photobacterium_phosphoreum_S22_bc18__testmultiplegenomes.RAST.CDS.910 or Photobacterium_phosphoreum_S22_bc18__testmultiplegenomes.RAST.CDS.1178

7. diacylglycerol kinase (n-C14:0) (DAGK140)
   1,2-Diacyl-sn-glycerol (ditetradecanoyl, n-C14:0) + ATP → ADP + H+ + 1,2-ditetradecanoyl-sn-glycerol 3-phosphate  (cytosol)
   Genes: Photobacterium_phosphoreum_S22_bc18__testmultiplegenomes.RAST.CDS.4178

8. CDP-diacylglycerol synthetase (n-C14:0) (DASYN140), EC 2.7.7.41
   CTP + H+ + 1,2-ditetradecanoyl-sn-glycerol 3-phosphate → CDP-1,2-ditetradecanoylglycerol + Diphosphate  (cytosol)
   Genes: Photobacterium_phosphoreum_S22_bc18__testmultiplegenomes.RAST.CDS.2009

9. Phosphatidylglycerol synthase (n-C14:0) (PGSA140)
   CDP-1,2-ditetradecanoylglycerol + Glycerol 3-phosphate → CMP + H+ + Phosphatidylglycerophosphate (ditetradecanoyl, n-C14:0)  (cytosol)
   Genes: Photobacterium_phosphoreum_S22_bc18__testmultiplegenomes.RAST.CDS.1437

10. phosphatidylglycerol phosphate phosphatase (n-C14:0) (PGPP140)
   H2O + Phosphatidylglycerophosphate (ditetradecanoyl, n-C14:0) → Phosphatidylglycerol (ditetradecanoyl, n-C14:0) + phosphate  (cytosol)
   Genes: Photobacterium_phosphoreum_S22_bc18__testmultiplegenomes.RAST.CDS.225 or Photobacterium_phosphoreum_S22_bc18__testmultiplegenomes.RAST.CDS.1018

11. Phosphatidylserine syntase (n-C14:0) (PSSA140)
   CDP-1,2-ditetradecanoylglycerol + L-serine → CMP + H+ + phosphatidylserine (ditetradecanoyl, n-C14:0)  (cytosol)
   Genes: Photobacterium_phosphoreum_S22_bc18__testmultiplegenomes.RAST.CDS.2737

12. Phosphatidylserine decarboxylase (n-C14:0) (PSD140)
   H+ + phosphatidylserine (ditetradecanoyl, n-C14:0) → CO2 + phosphatidylethanolamine (ditetradecanoyl, n-C14:0)  (cytosol)
   Genes: Photobacterium_phosphoreum_S22_bc18__testmultiplegenomes.RAST.CDS.1178 or Photobacterium_phosphoreum_S22_bc18__testmultiplegenomes.RAST.CDS.2803 or Photobacterium_phosphoreum_S22_bc18__testmultiplegenomes.RAST.CDS.910

13. diacylglycerol kinase (n-C14:1) (DAGK141)
   1,2-Diacyl-sn-glycerol (ditetradec-7-enoyl, n-C14:1) + ATP → ADP + H+ + 1,2-ditetradec-7-enoyl-sn-glycerol 3-phosphate  (cytosol)
   Genes: Photobacterium_phosphoreum_S22_bc18__testmultiplegenomes.RAST.CDS.4178

14. CDP-diacylglycerol synthetase (n-C14:1) (DASYN141), EC 2.7.7.41
   CTP + H+ + 1,2-ditetradec-7-enoyl-sn-glycerol 3-phosphate → CDP-1,2-ditetradec-7-enoylglycerol + Diphosphate  (cytosol)
   Genes: Photobacterium_phosphoreum_S22_bc18__testmultiplegenomes.RAST.CDS.2009

15. Phosphatidylglycerol synthase (n-C14:1) (PGSA141)
   CDP-1,2-ditetradec-7-enoylglycerol + Glycerol 3-phosphate → CMP + H+ + Phosphatidylglycerophosphate (ditetradec-7-enoyl, n-C14:1)  (cytosol)
   Genes: Photobacterium_phosphoreum_S22_bc18__testmultiplegenomes.RAST.CDS.1437

16. phosphatidylglycerol phosphate phosphatase (n-C14:1) (PGPP141)
   H2O + Phosphatidylglycerophosphate (ditetradec-7-enoyl, n-C14:1) → Phosphatidylglycerol (ditetradec-7-enoyl, n-C14:1) + phosphate  (cytosol)
   Genes: Photobacterium_phosphoreum_S22_bc18__testmultiplegenomes.RAST.CDS.225 or Photobacterium_phosphoreum_S22_bc18__testmultiplegenomes.RAST.CDS.1018

17. Phosphatidylserine syntase (n-C14:1) (PSSA141)
   CDP-1,2-ditetradec-7-enoylglycerol + L-serine → CMP + H+ + phosphatidylserine (ditetradec-7-enoyl, n-C14:1)  (cytosol)
   Genes: Photobacterium_phosphoreum_S22_bc18__testmultiplegenomes.RAST.CDS.2737

18. Phosphatidylserine decarboxylase (n-C14:1) (PSD141)
   H+ + phosphatidylserine (ditetradec-7-enoyl, n-C14:1) → CO2 + phosphatidylethanolamine (ditetradec-7-enoyl, n-C14:1)  (cytosol)
   Genes: Photobacterium_phosphoreum_S22_bc18__testmultiplegenomes.RAST.CDS.910 or Photobacterium_phosphoreum_S22_bc18__testmultiplegenomes.RAST.CDS.2803 or Photobacterium_phosphoreum_S22_bc18__testmultiplegenomes.RAST.CDS.1178

19. diacylglycerol kinase (n-C16:0) (DAGK160), EC 2.7.1.107
   1,2-Diacyl-sn-glycerol (dihexadecanoyl, n-C16:0) + ATP → ADP + H+ + 1,2-dihexadecanoyl-sn-glycerol 3-phosphate  (cytosol)
   Genes: Photobacterium_phosphoreum_S22_bc18__testmultiplegenomes.RAST.CDS.4178

20. CDP-diacylglycerol synthetase (n-C16:0) (DASYN160), EC 2.7.7.41
   CTP + H+ + 1,2-dihexadecanoyl-sn-glycerol 3-phosphate → CDP-1,2-dihexadecanoylglycerol + Diphosphate  (cytosol)
   Genes: Photobacterium_phosphoreum_S22_bc18__testmultiplegenomes.RAST.CDS.2009

21. Phosphatidylglycerol synthase (n-C16:0) (PGSA160), EC 2.7.8.5
   CDP-1,2-dihexadecanoylglycerol + Glycerol 3-phosphate → CMP + H+ + Phosphatidylglycerophosphate (dihexadecanoyl, n-C16:0)  (cytosol)
   Genes: Photobacterium_phosphoreum_S22_bc18__testmultiplegenomes.RAST.CDS.1437

22. phosphatidylglycerol phosphate phosphatase (n-C16:0) (PGPP160), EC 3.1.3.27
   H2O + Phosphatidylglycerophosphate (dihexadecanoyl, n-C16:0) → Phosphatidylglycerol (dihexadecanoyl, n-C16:0) + phosphate  (cytosol)
   Genes: Photobacterium_phosphoreum_S22_bc18__testmultiplegenomes.RAST.CDS.225 or Photobacterium_phosphoreum_S22_bc18__testmultiplegenomes.RAST.CDS.1018

23. Phosphatidylserine syntase (n-C16:0) (PSSA160), EC 2.7.8.8
   CDP-1,2-dihexadecanoylglycerol + L-serine → CMP + H+ + phosphatidylserine (dihexadecanoyl, n-C16:0)  (cytosol)
   Genes: Photobacterium_phosphoreum_S22_bc18__testmultiplegenomes.RAST.CDS.2737

24. Phosphatidylserine decarboxylase (n-C16:0) (PSD160), EC 4.1.1.65
   H+ + phosphatidylserine (dihexadecanoyl, n-C16:0) → CO2 + phosphatidylethanolamine (dihexadecanoyl, n-C16:0)  (cytosol)
   Genes: Photobacterium_phosphoreum_S22_bc18__testmultiplegenomes.RAST.CDS.910 or Photobacterium_phosphoreum_S22_bc18__testmultiplegenomes.RAST.CDS.2803 or Photobacterium_phosphoreum_S22_bc18__testmultiplegenomes.RAST.CDS.1178

25. diacylglycerol kinase (n-C16:1) (DAGK161)
   1,2-Diacyl-sn-glycerol (dihexadec-9-enoyl, n-C16:1) + ATP → ADP + H+ + 1,2-dihexadec-9-enoyl-sn-glycerol 3-phosphate  (cytosol)
   Genes: Photobacterium_phosphoreum_S22_bc18__testmultiplegenomes.RAST.CDS.4178

26. CDP-diacylglycerol synthetase (n-C16:1) (DASYN161), EC 2.7.7.41
   CTP + H+ + 1,2-dihexadec-9-enoyl-sn-glycerol 3-phosphate → CDP-1,2-dihexadec-9-enoylglycerol + Diphosphate  (cytosol)
   Genes: Photobacterium_phosphoreum_S22_bc18__testmultiplegenomes.RAST.CDS.2009

27. Phosphatidylglycerol synthase (n-C16:1) (PGSA161), EC 2.7.8.5
   CDP-1,2-dihexadec-9-enoylglycerol + Glycerol 3-phosphate → CMP + H+ + Phosphatidylglycerophosphate (dihexadec-9-enoyl, n-C16:1)  (cytosol)
   Genes: Photobacterium_phosphoreum_S22_bc18__testmultiplegenomes.RAST.CDS.1437

28. phosphatidylglycerol phosphate phosphatase (n-C16:1) (PGPP161), EC 3.1.3.27
   H2O + Phosphatidylglycerophosphate (dihexadec-9-enoyl, n-C16:1) → Phosphatidylglycerol (dihexadec-9-enoyl, n-C16:1) + phosphate  (cytosol)
   Genes: Photobacterium_phosphoreum_S22_bc18__testmultiplegenomes.RAST.CDS.225 or Photobacterium_phosphoreum_S22_bc18__testmultiplegenomes.RAST.CDS.1018

29. Phosphatidylserine syntase (n-C16:1) (PSSA161), EC 2.7.8.8
   CDP-1,2-dihexadec-9-enoylglycerol + L-serine → CMP + H+ + phosphatidylserine (dihexadec-9-enoyl, n-C16:1)  (cytosol)
   Genes: Photobacterium_phosphoreum_S22_bc18__testmultiplegenomes.RAST.CDS.2737

30. Phosphatidylserine decarboxylase (n-C16:1) (PSD161), EC 4.1.1.65
   H+ + phosphatidylserine (dihexadec-9-enoyl, n-C16:1) → CO2 + phosphatidylethanolamine (dihexadec-9enoyl, n-C16:1)  (cytosol)
   Genes: Photobacterium_phosphoreum_S22_bc18__testmultiplegenomes.RAST.CDS.2803 or Photobacterium_phosphoreum_S22_bc18__testmultiplegenomes.RAST.CDS.910 or Photobacterium_phosphoreum_S22_bc18__testmultiplegenomes.RAST.CDS.1178

31. diacylglycerol kinase (n-C18:0) (DAGK180)
   1,2-Diacyl-sn-glycerol (dioctadecanoyl, n-C18:0) + ATP → ADP + H+ + 1,2-dioctadecanoyl-sn-glycerol 3-phosphate  (cytosol)
   Genes: Photobacterium_phosphoreum_S22_bc18__testmultiplegenomes.RAST.CDS.4178

32. CDP-diacylglycerol synthetase (n-C18:0) (DASYN180), EC 2.7.7.41
   CTP + H+ + 1,2-dioctadecanoyl-sn-glycerol 3-phosphate → CDP-1,2-dioctadecanoylglycerol + Diphosphate  (cytosol)
   Genes: Photobacterium_phosphoreum_S22_bc18__testmultiplegenomes.RAST.CDS.2009

33. Phosphatidylglycerol synthase (n-C18:0) (PGSA180), EC 2.7.8.5
   CDP-1,2-dioctadecanoylglycerol + Glycerol 3-phosphate → CMP + H+ + Phosphatidylglycerophosphate (dioctadecanoyl, n-C18:0)  (cytosol)
   Genes: Photobacterium_phosphoreum_S22_bc18__testmultiplegenomes.RAST.CDS.1437

34. phosphatidylglycerol phosphate phosphatase (n-C18:0) (PGPP180), EC 3.1.3.27
   H2O + Phosphatidylglycerophosphate (dioctadecanoyl, n-C18:0) → Phosphatidylglycerol (dioctadecanoyl, n-C18:0) + phosphate  (cytosol)
   Genes: Photobacterium_phosphoreum_S22_bc18__testmultiplegenomes.RAST.CDS.225 or Photobacterium_phosphoreum_S22_bc18__testmultiplegenomes.RAST.CDS.1018

35. stearoyl-cardiolipin synthase (CLPNS180)
   2 Phosphatidylglycerol (dioctadecanoyl, n-C18:0) ⇌ cardiolipin (tetraoctadecanoyl, n-C18:0) + Glycerol  (cytosol)

36. Glycerol dehydrogenase (GLYCDx), EC 1.1.1.6
   Glycerol + NAD+ → glycerone + H+ + NADH  (cytosol)
   Genes: Photobacterium_phosphoreum_S22_bc18__testmultiplegenomes.RAST.CDS.528 or Photobacterium_phosphoreum_S22_bc18__testmultiplegenomes.RAST.CDS.73

37. Glycerol Kinase (GLYK), EC 2.7.1.30
   ATP + Glycerol → ADP + Glycerol 3-phosphate + H+  (cytosol)
   Genes: Photobacterium_phosphoreum_S22_bc18__testmultiplegenomes.RAST.CDS.2399

38. glycerol-3-phosphate acyltransferase (C12:0) (G3PAT120), EC 2.3.1.15
   Dodecanoyl-ACP (n-C12:0ACP) + Glycerol 3-phosphate → 1-acyl-sn-glycerol 3-phosphate(2-) + acyl carrier protein  (cytosol)
   Genes: Photobacterium_phosphoreum_S22_bc18__testmultiplegenomes.RAST.CDS.2481 or (Photobacterium_phosphoreum_S22_bc18__testmultiplegenomes.RAST.CDS.1609 or Photobacterium_phosphoreum_S22_bc18__testmultiplegenomes.RAST.CDS.4344 or Photobacterium_phosphoreum_S22_bc18__testmultiplegenomes.RAST.CDS.4345)

39. Lysophospholipase L1 (2-acylglycerophosphotidate, n-C12:0) (LPLIPAL1A120)
   1-acyl-sn-glycerol 3-phosphate(2-) + H2O → laurate + Glycerol 3-phosphate + H+  (cytosol)
   Genes: Photobacterium_phosphoreum_S22_bc18__testmultiplegenomes.RAST.CDS.2508 or Photobacterium_phosphoreum_S22_bc18__testmultiplegenomes.RAST.CDS.3261

40. glycerol-3-phosphate acyltransferase (C14:0) (G3PAT140), EC 2.3.1.15
   Glycerol 3-phosphate + Myristoyl-ACP (n-C14:0ACP) → 1-tetradecanoyl-sn-glycerol 3-phosphate + acyl carrier protein  (cytosol)
   Genes: Photobacterium_phosphoreum_S22_bc18__testmultiplegenomes.RAST.CDS.2481

41. 1-tetradecanoyl-sn-glycerol 3-phosphate O-acyltransferase (n-C14:0) (AGPAT140), EC 2.3.1.51
   1-tetradecanoyl-sn-glycerol 3-phosphate + Myristoyl-ACP (n-C14:0ACP) → acyl carrier protein + 1,2-ditetradecanoyl-sn-glycerol 3-phosphate  (cytosol)
   Genes: Photobacterium_phosphoreum_S22_bc18__testmultiplegenomes.RAST.CDS.2979

42. hexadecanoyl-ACP[acyl-carrier-protein] transferase (PMTCOATA)
   CoA + Palmitoyl-ACP (n-C16:0ACP) ⇌ acyl carrier protein + Palmitoyl-CoA (n-C16:0CoA)  (cytosol)
   Genes: Photobacterium_phosphoreum_S22_bc18__testmultiplegenomes.RAST.CDS.1611

43. stearyl-ACP[acyl-carrier-protein] transferase (STCOATA)
   CoA + Octadecanoyl-ACP (n-C18:0ACP) ⇌ acyl carrier protein + Stearoyl-CoA (n-C18:0CoA)  (cytosol)
   Genes: Photobacterium_phosphoreum_S22_bc18__testmultiplegenomes.RAST.CDS.1611

44. tetradecanoyl-ACP[acyl-carrier-protein] transferase (TDCOATA)
   CoA + Myristoyl-ACP (n-C14:0ACP) ⇌ acyl carrier protein + Tetradecanoyl-CoA (n-C14:0CoA)  (cytosol)
   Genes: Photobacterium_phosphoreum_S22_bc18__testmultiplegenomes.RAST.CDS.1611

45. Lysophospholipase L1 (2-acylglycerophosphotidate, n-C14:0) (LPLIPAL1A140)
   1-tetradecanoyl-sn-glycerol 3-phosphate + H2O → Glycerol 3-phosphate + H+ + tetradecanoate (n-C14:0)  (cytosol)
   Genes: Photobacterium_phosphoreum_S22_bc18__testmultiplegenomes.RAST.CDS.3261 or Photobacterium_phosphoreum_S22_bc18__testmultiplegenomes.RAST.CDS.2508

46. glycerol-3-phosphate acyltransferase (C14:1) (G3PAT141), EC 2.3.1.15
   Glycerol 3-phosphate + cis-tetradec-7-enoyl-[acyl-carrier protein] (n-C14:1) → 1-tetradec-7-enoyl-sn-glycerol 3-phosphate + acyl carrier protein  (cytosol)
   Genes: Photobacterium_phosphoreum_S22_bc18__testmultiplegenomes.RAST.CDS.2481 or (Photobacterium_phosphoreum_S22_bc18__testmultiplegenomes.RAST.CDS.1609 or Photobacterium_phosphoreum_S22_bc18__testmultiplegenomes.RAST.CDS.4344 or Photobacterium_phosphoreum_S22_bc18__testmultiplegenomes.RAST.CDS.4345)

47. Lysophospholipase L1 (2-acylglycerophosphotidate, n-C14:1) (LPLIPAL1A141)
   1-tetradec-7-enoyl-sn-glycerol 3-phosphate + H2O → Glycerol 3-phosphate + H+ + tetradecenoate (n-C14:1)  (cytosol)
   Genes: Photobacterium_phosphoreum_S22_bc18__testmultiplegenomes.RAST.CDS.2508 or Photobacterium_phosphoreum_S22_bc18__testmultiplegenomes.RAST.CDS.3261

48. glycerol-3-phosphate acyltransferase (C16:0) (G3PAT160), EC 2.3.1.15
   Glycerol 3-phosphate + Palmitoyl-ACP (n-C16:0ACP) → 1-hexadecanoyl-sn-glycerol 3-phosphate + acyl carrier protein  (cytosol)
   Genes: Photobacterium_phosphoreum_S22_bc18__testmultiplegenomes.RAST.CDS.2481 or (Photobacterium_phosphoreum_S22_bc18__testmultiplegenomes.RAST.CDS.4344 or Photobacterium_phosphoreum_S22_bc18__testmultiplegenomes.RAST.CDS.1609 or Photobacterium_phosphoreum_S22_bc18__testmultiplegenomes.RAST.CDS.4345)

49. Lysophospholipase L1 (2-acylglycerophosphotidate, n-C16:0) (LPLIPAL1A160)
   1-hexadecanoyl-sn-glycerol 3-phosphate + H2O → Glycerol 3-phosphate + H+ + Hexadecanoate (n-C16:0)  (cytosol)
   Genes: Photobacterium_phosphoreum_S22_bc18__testmultiplegenomes.RAST.CDS.2508 or Photobacterium_phosphoreum_S22_bc18__testmultiplegenomes.RAST.CDS.3261

50. glycerol-3-phosphate acyltransferase (C16:1) (G3PAT161), EC 2.3.1.15
   Glycerol 3-phosphate + cis-hexadec-9-enoyl-[acyl-carrier protein] (n-C16:1) → 1-hexadec-9-enoyl-sn-glycerol 3-phosphate + acyl carrier protein  (cytosol)
   Genes: Photobacterium_phosphoreum_S22_bc18__testmultiplegenomes.RAST.CDS.2481

51. Lysophospholipase L1 (2-acylglycerophosphotidate, n-C16:1) (LPLIPAL1A161)
   1-hexadec-9-enoyl-sn-glycerol 3-phosphate + H2O → Glycerol 3-phosphate + H+ + Hexadecenoate (n-C16:1)  (cytosol)
   Genes: Photobacterium_phosphoreum_S22_bc18__testmultiplegenomes.RAST.CDS.3261 or Photobacterium_phosphoreum_S22_bc18__testmultiplegenomes.RAST.CDS.2508

52. glycerol-3-phosphate acyltransferase (C18:0) (G3PAT180), EC 2.3.1.15
   Glycerol 3-phosphate + Octadecanoyl-ACP (n-C18:0ACP) → 1-octadecanoyl-sn-glycerol 3-phosphate + acyl carrier protein  (cytosol)
   Genes: Photobacterium_phosphoreum_S22_bc18__testmultiplegenomes.RAST.CDS.2481

53. 1-octadecanoyl-sn-glycerol 3-phosphate O-acyltransferase (n-C18:0) (AGPAT180), EC 2.3.1.51
   1-octadecanoyl-sn-glycerol 3-phosphate + Octadecanoyl-ACP (n-C18:0ACP) → acyl carrier protein + 1,2-dioctadecanoyl-sn-glycerol 3-phosphate  (cytosol)

54. Phospholipase A1 (phosphatidate, n-C18:0) (PLIPA1A180)
   H2O + 1,2-dioctadecanoyl-sn-glycerol 3-phosphate → 2-octadecanoyl-sn-glycerol 3-phosphate + octadecanoate (n-C18:0)  (cytosol)
   Genes: Photobacterium_phosphoreum_S22_bc18__testmultiplegenomes.RAST.CDS.1520 or Photobacterium_phosphoreum_S22_bc18__testmultiplegenomes.RAST.CDS.3229

55. Lysophospholipase L2 (2-acylglycerophosphotidate, n-C18:0) (LPLIPAL2A180), EC 3.1.1.5
   2-octadecanoyl-sn-glycerol 3-phosphate + H2O → Glycerol 3-phosphate + 2 H+ + octadecanoate (n-C18:0)  (cytosol)
   Genes: Photobacterium_phosphoreum_S22_bc18__testmultiplegenomes.RAST.CDS.2508 or Photobacterium_phosphoreum_S22_bc18__testmultiplegenomes.RAST.CDS.3261

56. glycerol-3-phosphate acyltransferase (C18:1) (G3PAT181), EC 2.3.1.15
   Glycerol 3-phosphate + cis-octadec-11-enoyl-[acyl-carrier protein] (n-C18:1) → 1-octadec-11-enoyl-sn-glycerol 3-phosphate + acyl carrier protein  (cytosol)
   Genes: Photobacterium_phosphoreum_S22_bc18__testmultiplegenomes.RAST.CDS.2481

57. 1-octadec-7-enoyl-sn-glycerol 3-phosphate O-acyltransferase (n-C18:1) (AGPAT181), EC 2.3.1.51
   1-octadec-11-enoyl-sn-glycerol 3-phosphate + cis-octadec-11-enoyl-[acyl-carrier protein] (n-C18:1) → acyl carrier protein + 1,2-dioctadec-11-enoyl-sn-glycerol 3-phosphate  (cytosol)
   Genes: Photobacterium_phosphoreum_S22_bc18__testmultiplegenomes.RAST.CDS.2979

58. CDP-diacylglycerol synthetase (n-C18:1) (DASYN181), EC 2.7.7.41
   CTP + H+ + 1,2-dioctadec-11-enoyl-sn-glycerol 3-phosphate → CDP-1,2-dioctadec-11-enoylglycerol + Diphosphate  (cytosol)
   Genes: Photobacterium_phosphoreum_S22_bc18__testmultiplegenomes.RAST.CDS.2009

59. Phosphatidylglycerol synthase (n-C18:1) (PGSA181), EC 2.7.8.5
   CDP-1,2-dioctadec-11-enoylglycerol + Glycerol 3-phosphate → CMP + H+ + Phosphatidylglycerophosphate (dioctadec-11-enoyl, n-C18:1)  (cytosol)
   Genes: Photobacterium_phosphoreum_S22_bc18__testmultiplegenomes.RAST.CDS.1437

60. phosphatidylglycerol phosphate phosphatase (n-C18:1) (PGPP181), EC 3.1.3.27
   H2O + Phosphatidylglycerophosphate (dioctadec-11-enoyl, n-C18:1) → Phosphatidylglycerol (dioctadec-11-enoyl, n-C18:1) + phosphate  (cytosol)
   Genes: Photobacterium_phosphoreum_S22_bc18__testmultiplegenomes.RAST.CDS.225 or Photobacterium_phosphoreum_S22_bc18__testmultiplegenomes.RAST.CDS.1018

61. Phosphatidylserine syntase (n-C18:1) (PSSA181), EC 2.7.8.8
   CDP-1,2-dioctadec-11-enoylglycerol + L-serine → CMP + H+ + phosphatidylserine (dioctadec-11-enoyl, n-C18:1)  (cytosol)
   Genes: Photobacterium_phosphoreum_S22_bc18__testmultiplegenomes.RAST.CDS.2737

62. Phosphatidylserine decarboxylase (n-C18:1) (PSD181), EC 4.1.1.65
   H+ + phosphatidylserine (dioctadec-11-enoyl, n-C18:1) → CO2 + phosphatidylethanolamine (dioctadec-11-enoyl, n-C18:1)  (cytosol)
   Genes: Photobacterium_phosphoreum_S22_bc18__testmultiplegenomes.RAST.CDS.2803 or Photobacterium_phosphoreum_S22_bc18__testmultiplegenomes.RAST.CDS.910 or Photobacterium_phosphoreum_S22_bc18__testmultiplegenomes.RAST.CDS.1178

63. Lysophospholipase L1 (2-acylglycerophosphotidate, n-C18:1) (LPLIPAL1A181)
   1-octadec-11-enoyl-sn-glycerol 3-phosphate + H2O → Glycerol 3-phosphate + H+ + octadecenoate (n-C18:1)  (cytosol)
   Genes: Photobacterium_phosphoreum_S22_bc18__testmultiplegenomes.RAST.CDS.2508 or Photobacterium_phosphoreum_S22_bc18__testmultiplegenomes.RAST.CDS.3261

64. anteisopentadecanoyl-glycerol-3-phosphate O-acyltransferase (G3PATAI15)
   fa4coa,Anteiso-C15:0 CoA Anteisopentadecanoyl-CoA + Glycerol 3-phosphate + H+ → 1-anteisopentadecanoyl-sn-glycerol 3-phosphate (12-methyl-tetradecanoyl, anteiso-C15) + CoA  (cytosol)
   Genes: Photobacterium_phosphoreum_S22_bc18__testmultiplegenomes.RAST.CDS.2481

65. anteisoheptadecanoyl-glycerol-3-phosphate O-acyltransferase (G3PATAI17)
   fa12coa,Anteiso-C17:0 CoA Anteisoheptadecanoyl-CoA + Glycerol 3-phosphate → 1-anteisoheptadecanoyl-sn-glycerol 3-phosphate (14-methyl-hexadecanoyl, anteiso-C17) + CoA  (cytosol)
   Genes: Photobacterium_phosphoreum_S22_bc18__testmultiplegenomes.RAST.CDS.2481

66. isotetradecanoyl-glycerol-3-phosphate O-acyltransferase (G3PATI14)
   Glycerol 3-phosphate + H+ + fa1coa,Iso-C14:0 CoA Isotetradecanoyl-CoA → 1-isotetradecanoyl-sn-glycerol 3-phosphate (12-methyl-tridecanoyl, iso-C14) + CoA  (cytosol)
   Genes: Photobacterium_phosphoreum_S22_bc18__testmultiplegenomes.RAST.CDS.2481

67. isopentadecanoyl-glycerol-3-phosphate O-acyltransferase (G3PATI15)
   Glycerol 3-phosphate + H+ + fa3coa,Iso-C15:0 CoA Isopentadecanoyl-CoA → 1-isopentadecanoyl-sn-glycerol 3-phosphate (13-methyl-tetradecanoyl, iso-C15) + CoA  (cytosol)
   Genes: Photobacterium_phosphoreum_S22_bc18__testmultiplegenomes.RAST.CDS.2481

68. isohexadecanoyl-glycerol-3-phosphate O-acyltransferase (G3PATI16)
   Glycerol 3-phosphate + H+ + fa6coa,Iso-C16:0 CoA Isohexadecanoyl-CoA → 1-isohexadecanoyl-sn-glycerol 3-phosphate (14-methyl-pentadecanoyl, iso-C16) + CoA  (cytosol)
   Genes: Photobacterium_phosphoreum_S22_bc18__testmultiplegenomes.RAST.CDS.2481

69. isoheptadecanoyl-glycerol-3-phosphate O-acyltransferase (G3PATI17)
   Glycerol 3-phosphate + fa11coa, Iso-C17:0 CoA Isoheptadecanoyl-CoA → 1-isoheptadecanoyl-sn-glycerol 3-phosphate (15-methyl-hexadecanoyl, iso-C17) + CoA  (cytosol)
   Genes: Photobacterium_phosphoreum_S22_bc18__testmultiplegenomes.RAST.CDS.2481

70. Glycerol-3-Phosphate Dehydrogenase (NAD) (G3PD1), EC 1.1.1.8, 1.1.1.94
   Glycerol 3-phosphate + NAD+ ⇌ Dihydroxyacetone phosphate + H+ + NADH  (cytosol)
   Genes: Photobacterium_phosphoreum_S22_bc18__testmultiplegenomes.RAST.CDS.2414

71. Alkaline Phosphatase (ALKP), EC 3.1.3, 3.1.3.1, 3.1.3.2
   Dihydroxyacetone phosphate + H2O → glycerone + phosphate  (cytosol)
   Genes: Photobacterium_phosphoreum_S22_bc18__testmultiplegenomes.RAST.CDS.768

72. glycerol-3-phosphate dehydrogenase (NADP) (G3PD2), EC 1.1.1.94
   Glycerol 3-phosphate + NADP+ → Dihydroxyacetone phosphate + H+ + NADPH  (cytosol)
   Genes: Photobacterium_phosphoreum_S22_bc18__testmultiplegenomes.RAST.CDS.2414

73. glycerol-3-phosphate dehydrogenase (ubiquinone-8) (G3PD5)
   Glycerol 3-phosphate + Ubiquinone-8 → Dihydroxyacetone phosphate + Ubiquinol-8  (cytosol)
   Genes: Photobacterium_phosphoreum_S22_bc18__testmultiplegenomes.RAST.CDS.2485 or Photobacterium_phosphoreum_S22_bc18__testmultiplegenomes.RAST.CDS.1510 or (Photobacterium_phosphoreum_S22_bc18__testmultiplegenomes.RAST.CDS.1508 and Photobacterium_phosphoreum_S22_bc18__testmultiplegenomes.RAST.CDS.1509)

74. glycerol-3-phosphate dehydrogenase (menaquinone-8) (G3PD6)
   Glycerol 3-phosphate + Menaquinone 8 → Dihydroxyacetone phosphate + Menaquinol 8  (cytosol)
   Genes: Photobacterium_phosphoreum_S22_bc18__testmultiplegenomes.RAST.CDS.2485 or (Photobacterium_phosphoreum_S22_bc18__testmultiplegenomes.RAST.CDS.1509 and Photobacterium_phosphoreum_S22_bc18__testmultiplegenomes.RAST.CDS.1508)

75. glycerol-3-phosphate dehydrogenase (demethylmenaquinone-8) (G3PD7), EC 1.1.99.5
   2-Demethylmenaquinone 8 + Glycerol 3-phosphate → 2-Demethylmenaquinol 8 + Dihydroxyacetone phosphate  (cytosol)
   Genes: Photobacterium_phosphoreum_S22_bc18__testmultiplegenomes.RAST.CDS.2485 or (Photobacterium_phosphoreum_S22_bc18__testmultiplegenomes.RAST.CDS.1509 and Photobacterium_phosphoreum_S22_bc18__testmultiplegenomes.RAST.CDS.1508)

76. glycerol 3 phosphate dehydrogenase FAD irreversible (G3PD8i)
   FAD + Glycerol 3-phosphate → Dihydroxyacetone phosphate + FADH2  (cytosol)
   Genes: Photobacterium_phosphoreum_S22_bc18__testmultiplegenomes.RAST.CDS.1508 or Photobacterium_phosphoreum_S22_bc18__testmultiplegenomes.RAST.CDS.1509 or Photobacterium_phosphoreum_S22_bc18__testmultiplegenomes.RAST.CDS.2485

77. anteisopentadecanoyl-CDPdiacylglycerolsn-glycerol-3-phosphate 3-phosphatidyltransferase (PGSAAI15)
   CDP-1,2-dianteisopentadecanoylglycerol (12-methyl-tetradecanoyl, anteiso-C15) + Glycerol 3-phosphate → CMP + H+ + Phosphatidylglycerophosphate (12-methyl-tetradecanoyl, anteiso-C15)  (cytosol)
   Genes: Photobacterium_phosphoreum_S22_bc18__testmultiplegenomes.RAST.CDS.1437

78. anteisopentadecanoyl-Phosphatidylglycerophosphate phosphohydrolase (PGPPAI15)
   H2O + Phosphatidylglycerophosphate (12-methyl-tetradecanoyl, anteiso-C15) → Phosphatidylglycerol (12-methyl-tetradecanoyl, anteiso-C15) + phosphate  (cytosol)
   Genes: Photobacterium_phosphoreum_S22_bc18__testmultiplegenomes.RAST.CDS.225 or Photobacterium_phosphoreum_S22_bc18__testmultiplegenomes.RAST.CDS.1018

79. anteisoheptadecanoyl-CDPdiacylglycerolsn-glycerol-3-phosphate 3-phosphatidyltransferase (PGSAAI17)
   CDP-1,2-dianteisoheptadecanoylglycerol (14-methyl-hexadecanoyl, anteiso-C17) + Glycerol 3-phosphate → CMP + H+ + Phosphatidylglycerophosphate (14-methyl-hexadecanoyl, anteiso-C17)  (cytosol)
   Genes: Photobacterium_phosphoreum_S22_bc18__testmultiplegenomes.RAST.CDS.1437

80. anteisoheptadecanoyl-Phosphatidylglycerophosphate phosphohydrolase (PGPPAI17)
   H2O + Phosphatidylglycerophosphate (14-methyl-hexadecanoyl, anteiso-C17) → Phosphatidylglycerol (14-methyl-hexadecanoyl, anteiso-C17) + phosphate  (cytosol)
   Genes: Photobacterium_phosphoreum_S22_bc18__testmultiplegenomes.RAST.CDS.225 or Photobacterium_phosphoreum_S22_bc18__testmultiplegenomes.RAST.CDS.1018